Organism: Pan troglodytes

Ligands in cell-cell communication lists:
1. RARRES2: listed by ConnectomeDB2025; inferred from the human pair; PMID 18165312, 27716822, 34241650
2. TAFA1: listed by ConnectomeDB2025; inferred from the human pair; PMID 29799787

Receptor: CMKLR2